# Protein modification > glycosylation > N-linked glycosylation > dolichol-phosphate-glucose synthase (ALG5)

Organism: Saccharum spontaneum
Source: MapMan bin assignment (PLAZA 5.0)

Genes assigned to this bin (4):
- Sspon.01G0031340-1A
- Sspon.01G0031350-2B
- Sspon.01G0031340-2D
- Sspon.01G0031340-1P

Identifier: 18.1.1.3
Parent bin: Protein modification > glycosylation > N-linked glycosylation
